Organism: Streptomonospora salina. Proteins placed by automatic annotation (unreviewed entries).

Member: phosphoenolpyruvate carboxykinase (GTP) (EC 4.1.1.32). Genes: pckG (HNR25_001585, A0A841E5V3)
  oxaloacetate + GTP = phosphoenolpyruvate + GDP + CO2 [RHEA:10388]
Member: fructose-bisphosphatase (EC 3.1.3.11). Genes: HNR25_003164 (A0A841EED8)
  beta-D-fructose 1,6-bisphosphate + H2O = beta-D-fructose 6-phosphate + phosphate [RHEA:11064]
Member: glucose-6-phosphate isomerase (EC 5.3.1.9). Genes: pgi (HNR25_002039, A0A841EB75)
  alpha-D-glucose 6-phosphate = beta-D-fructose 6-phosphate [RHEA:11816]
Member: triose-phosphate isomerase (EC 5.3.1.1). Genes: tpiA (HNR25_004390, A0A841EGZ5)
  D-glyceraldehyde 3-phosphate = dihydroxyacetone phosphate [RHEA:18585]

Pathway: gluconeogenesis (carbohydrate biosynthesis) in Streptomonospora salina.
